# Riboflavin metabolism - Pseudomonas coronafaciens pv. oryzae
KEGG pathway pcof00740
Organism: Pseudomonas coronafaciens pv. oryzae (Prokaryotes > Bacteria > other Gammaproteobacteria > Pseudomonas)
Genes are placed on KEGG's reference pathway by orthology. The organism may not use every step.
Class: Metabolism > Metabolism of cofactors and vitamins

Riboflavin biosynthesis, plants and bacteria, GTP => riboflavin/FMN/FAD (module M00125, complete in this genome)
(1) GTP => 2,5-Diamino-6-(5-phospho-D-ribosylamino)pyrimidin-4(3H)-one. GTP + 4 H2O <=> Formate + 2,5-Diamino-6-(5-phospho-D-ribosylamino)pyrimidin-4(3H)-one + 2 Orthophosphate (R00425, EC 3.5.4.25). Catalysed by GTP cyclohydrolase II: ribA (POR16_21640); 3,4-dihydroxy 2-butanone 4-phosphate synthase / GTP cyclohydrolase II: ribB (POR16_21660).
(2) 2,5-Diamino-6-(5-phospho-D-ribosylamino)pyrimidin-4(3H)-one => 5-Amino-6-(5'-phosphoribosylamino)uracil. 2,5-Diamino-6-(5-phospho-D-ribosylamino)pyrimidin-4(3H)-one + H2O <=> 5-Amino-6-(5'-phosphoribosylamino)uracil + Ammonia (R03459, EC 3.5.4.26). Catalysed by diaminohydroxyphosphoribosylaminopyrimidine deaminase / 5-amino-6-(5-phosphoribosylamino)uracil reductase: ribD (POR16_21670).
(3) 5-Amino-6-(5'-phosphoribosylamino)uracil => 5-Amino-6-(5'-phospho-D-ribitylamino)uracil. 5-Amino-6-(5'-phospho-D-ribitylamino)uracil + NADP+ <=> 5-Amino-6-(5'-phosphoribosylamino)uracil + NADPH + H+ (R03458, EC 1.1.1.193). Catalysed by diaminohydroxyphosphoribosylaminopyrimidine deaminase / 5-amino-6-(5-phosphoribosylamino)uracil reductase: ribD.
(4) 5-Amino-6-(5'-phospho-D-ribitylamino)uracil => 5-Amino-6-(1-D-ribitylamino)uracil. 5-Amino-6-(5'-phospho-D-ribitylamino)uracil + H2O <=> 5-Amino-6-(1-D-ribitylamino)uracil + Orthophosphate (R07280, EC 3.1.3.104). Catalysed by FMN hydrolase / 5-amino-6-(5-phospho-D-ribitylamino)uracil phosphatase: POR16_00380.
(5) New starting compound: D-Ribulose 5-phosphate => L-3,4-Dihydroxybutan-2-one 4-phosphate. D-Ribulose 5-phosphate <=> L-3,4-Dihydroxybutan-2-one 4-phosphate + Formate (R07281, EC 4.1.99.12). Catalysed by 3,4-dihydroxy 2-butanone 4-phosphate synthase / GTP cyclohydrolase II: ribB.
(6) 5-Amino-6-(1-D-ribitylamino)uracil + L-3,4-Dihydroxybutan-2-one 4-phosphate => 6,7-Dimethyl-8-(D-ribityl)lumazine. 5-Amino-6-(1-D-ribitylamino)uracil + L-3,4-Dihydroxybutan-2-one 4-phosphate <=> 6,7-Dimethyl-8-(D-ribityl)lumazine + 2 H2O + Orthophosphate (R04457, EC 2.5.1.78). Catalysed by 6,7-dimethyl-8-ribityllumazine synthase: POR16_07465, ribE (POR16_21655).
(7) 6,7-Dimethyl-8-(D-ribityl)lumazine => Riboflavin. 2 6,7-Dimethyl-8-(D-ribityl)lumazine <=> Riboflavin + 5-Amino-6-(1-D-ribitylamino)uracil (R00066, EC 2.5.1.9). Catalysed by riboflavin synthase: POR16_21665.
(8) Riboflavin => FMN. ATP + Riboflavin <=> ADP + FMN (R00549, EC 2.7.1.26). Catalysed by riboflavin kinase / FMN adenylyltransferase: ribF (POR16_21100).
(9) FMN => FAD. ATP + FMN <=> Diphosphate + FAD (R00161, EC 2.7.7.2). Catalysed by riboflavin kinase / FMN adenylyltransferase: ribF.

Further reactions
- FMN => Riboflavin. FMN + H2O <=> Riboflavin + Orthophosphate (R00548, EC 3.1.3.102). Catalysed by FMN hydrolase / 5-amino-6-(5-phospho-D-ribitylamino)uracil phosphatase: POR16_00380.
- Reduced FMN => Dimethylbenzimidazole. Reduced FMN + Oxygen <=> Dimethylbenzimidazole + D-Erythrose 4-phosphate + H2O (R09083, EC 1.13.11.79). Catalysed by 5,6-dimethylbenzimidazole synthase: bluB (POR16_06885).
- Dimethylallyl phosphate + Reduced FMN => Prenylated FMNH2. Dimethylallyl phosphate + Reduced FMN <=> Prenylated FMNH2 + Orthophosphate (R11225, EC 2.5.1.129). Catalysed by flavin prenyltransferase: POR16_21520.
- FMN => Reduced FMN. Reduced FMN + NADP+ <=> FMN + NADPH + H+ (R05706, EC 1.5.1.38). Catalysed by FMN reductase: ssuE (POR16_14715).
- Dimethylallyl diphosphate => Dimethylallyl phosphate. Dimethylallyl diphosphate + H2O <=> Dimethylallyl phosphate + Orthophosphate (R12896, EC 3.6.1.-). Catalysed by ADP-ribose diphosphatase: POR16_02425.

Modules complete in this genome
- Riboflavin biosynthesis, plants and bacteria, GTP => riboflavin/FMN/FAD (M00125)
